Organism: Halopenitus persicus. Proteins placed by automatic annotation (unreviewed entries).

Sub-pathway: L-lysine from L-alpha-aminoadipate (Thermus route)
Step 2 of 5: [amino-group carrier protein]-L-2-aminoadipate 6-kinase (EC 2.7.2.17); [amino-group carrier protein]-L-glutamate 6-kinase (EC 2.7.2.19). Genes: lysZ (SAMN05216564_11536, A0A1H3NW77)
  [amino-group carrier protein]-C-terminal-N-(1,4-dicarboxybutan-1-yl)-L-glutamine + ATP = [amino-group carrier protein]-C-terminal-N-(1-carboxy-5-phosphooxy-5-oxopentan-1-yl)-L-glutamine + ADP [RHEA:41944]
  [amino-group carrier protein]-C-terminal-gamma-(L-glutamyl)-L-glutamate + ATP = [amino-group carrier protein]-C-terminal-gamma-(5-phospho-L-glutamyl)-L-glutamate + ADP [RHEA:52632]
Step 3 of 5: [amino-group carrier protein]-6-phospho-L-2-aminoadipate reductase (EC 1.2.1.103); [amino-group carrier protein]-5-phospho-L-glutamate reductase (EC 1.2.1.106). Genes: lysY (SAMN05216564_11535, A0A1H3NTX4)
  [amino-group carrier protein]-C-terminal-N-(1-carboxy-5-oxopentan-1-yl)-L-glutamine + phosphate + NADP(+) = [amino-group carrier protein]-C-terminal-N-(1-carboxy-5-phosphooxy-5-oxopentan-1-yl)-L-glutamine + NADPH + H(+) [RHEA:41948]
  [amino-group carrier protein]-C-terminal-gamma-(L-glutamyl-5-semialdehyde)-L-glutamate + phosphate + NADP(+) = [amino-group carrier protein]-C-terminal-gamma-(5-phospho-L-glutamyl)-L-glutamate + NADPH + H(+) [RHEA:52668]
Step 4 of 5: [amino group carrier protein]-gamma-(L-lysyl)-L-glutamate aminotransferase (EC 2.6.1.118); [amino-group carrier protein]-gamma-(L-ornithyl)-L-glutamate aminotransferase (EC 2.6.1.124). Genes: lysJ (SAMN05216564_11537, A0A1H3NU05)
  [amino-group carrier protein]-C-terminal-gamma-(L-lysyl)-L-glutamate + 2-oxoglutarate = [amino-group carrier protein]-C-terminal-N-(1-carboxy-5-oxopentan-1-yl)-L-glutamine + L-glutamate [RHEA:41952]
  [amino-group carrier protein]-C-terminal-gamma-(L-ornithyl)-L-glutamate + 2-oxoglutarate = [amino-group carrier protein]-C-terminal-gamma-(L-glutamyl-5-semialdehyde)-L-glutamate + L-glutamate [RHEA:52672]
Step 5 of 5: [amino group carrier protein]-lysine hydrolase (EC 3.5.1.130); [amino group carrier protein]-ornithine hydrolase (EC 3.5.1.132). Genes: lysK (SAMN05216564_11538, A0A1H3NUN3)
  [amino-group carrier protein]-C-terminal-gamma-(L-lysyl)-L-glutamate + H2O = [amino-group carrier protein]-C-terminal-L-glutamate + L-lysine [RHEA:48684]
  [amino-group carrier protein]-C-terminal-gamma-(L-ornithyl)-L-glutamate + H2O = [amino-group carrier protein]-C-terminal-L-glutamate + L-ornithine [RHEA:52676]

Pathway: L-lysine biosynthesis via AAA pathway (amino-acid biosynthesis) in Halopenitus persicus.
